L-homocysteine biosynthesis in Lentzea jiangxiensis

Class: Amino-acid biosynthesis. Proteins placed by automatic annotation (unreviewed entries).

Sub-pathway: L-homocysteine from S-adenosyl-L-homocysteine
Step 1 of 1: adenosylhomocysteinase (EC 3.13.2.1). Genes: ahcY (SAMN05421507_101559, A0A1H0EXJ3)
  S-adenosyl-L-homocysteine + H2O = L-homocysteine + adenosine [RHEA:21708]
